Organism: Zea mays
Source: MapMan bin assignment (MapMan store resource 537)

Genes assigned to this bin (1):
- LOC100284460 (tetraspanin family protein)

MapMan bin: External stimuli response > virus > tobamovirus multiplication > replication host factor (TOM2A)
Identifier: 26.11.2.2
Parent bin: External stimuli response > virus > tobamovirus multiplication
